A KEGG organism pathway
Organism: Companilactobacillus pabuli (Prokaryotes > Bacteria > Bacilli > Companilactobacillus)
Derived from the reference map by orthology, which does not show that the pathway is active here.

Reaction sequence 1
1) GTP => 2,5-Diamino-6-(5-phospho-D-ribosylamino)pyrimidin-4(3H)-one. GTP + 4 H2O <=> Formate + 2,5-Diamino-6-(5-phospho-D-ribosylamino)pyrimidin-4(3H)-one + 2 Orthophosphate (R00425, EC 3.5.4.25). Catalysed by 3,4-dihydroxy 2-butanone 4-phosphate synthase / GTP cyclohydrolase II: ribA (G6534_04375).
2) 2,5-Diamino-6-(5-phospho-D-ribosylamino)pyrimidin-4(3H)-one => 5-Amino-6-(5'-phosphoribosylamino)uracil. 2,5-Diamino-6-(5-phospho-D-ribosylamino)pyrimidin-4(3H)-one + H2O <=> 5-Amino-6-(5'-phosphoribosylamino)uracil + Ammonia (R03459, EC 3.5.4.26). Catalysed by diaminohydroxyphosphoribosylaminopyrimidine deaminase / 5-amino-6-(5-phosphoribosylamino)uracil reductase: ribD (G6534_04365).
3) 5-Amino-6-(5'-phosphoribosylamino)uracil => 5-Amino-6-(5'-phospho-D-ribitylamino)uracil. 5-Amino-6-(5'-phospho-D-ribitylamino)uracil + NADP+ <=> 5-Amino-6-(5'-phosphoribosylamino)uracil + NADPH + H+ (R03458, EC 1.1.1.193). Catalysed by diaminohydroxyphosphoribosylaminopyrimidine deaminase / 5-amino-6-(5-phosphoribosylamino)uracil reductase: ribD.
4) 5-Amino-6-(5'-phospho-D-ribitylamino)uracil => 5-Amino-6-(1-D-ribitylamino)uracil. 5-Amino-6-(5'-phospho-D-ribitylamino)uracil + H2O <=> 5-Amino-6-(1-D-ribitylamino)uracil + Orthophosphate (R07280, EC 3.1.3.104). Catalysed by FMN hydrolase / 5-amino-6-(5-phospho-D-ribitylamino)uracil phosphatase: G6534_03015, G6534_03215.
5) New starting compound: D-Ribulose 5-phosphate => L-3,4-Dihydroxybutan-2-one 4-phosphate. D-Ribulose 5-phosphate <=> L-3,4-Dihydroxybutan-2-one 4-phosphate + Formate (R07281, EC 4.1.99.12). Catalysed by 3,4-dihydroxy 2-butanone 4-phosphate synthase / GTP cyclohydrolase II: ribA.
6) 5-Amino-6-(1-D-ribitylamino)uracil + L-3,4-Dihydroxybutan-2-one 4-phosphate => 6,7-Dimethyl-8-(D-ribityl)lumazine. 5-Amino-6-(1-D-ribitylamino)uracil + L-3,4-Dihydroxybutan-2-one 4-phosphate <=> 6,7-Dimethyl-8-(D-ribityl)lumazine + 2 H2O + Orthophosphate (R04457, EC 2.5.1.78). Catalysed by 6,7-dimethyl-8-ribityllumazine synthase: G6534_04380.
7) 6,7-Dimethyl-8-(D-ribityl)lumazine => Riboflavin. 2 6,7-Dimethyl-8-(D-ribityl)lumazine <=> Riboflavin + 5-Amino-6-(1-D-ribitylamino)uracil (R00066, EC 2.5.1.9). Catalysed by riboflavin synthase: ribE (G6534_04370).
8) Riboflavin => FMN. ATP + Riboflavin <=> ADP + FMN (R00549, EC 2.7.1.26). Catalysed by riboflavin kinase / FMN adenylyltransferase: ribF (G6534_06370).
9) FMN => FAD. ATP + FMN <=> Diphosphate + FAD (R00161, EC 2.7.7.2). Catalysed by riboflavin kinase / FMN adenylyltransferase: ribF.

Further reactions
* 2,5-Diamino-6-(5-phospho-D-ribosylamino)pyrimidin-4(3H)-one => 2,5-Diamino-6-(5-phospho-D-ribitylamino)pyrimidin-4(3H)-one. 2,5-Diamino-6-(5-phospho-D-ribosylamino)pyrimidin-4(3H)-one + NADH + H+ <=> 2,5-Diamino-6-(5-phospho-D-ribitylamino)pyrimidin-4(3H)-one + NAD+ (R09375, EC 1.1.1.302). Catalysed by 2,5-diamino-6-(ribosylamino)-4(3H)-pyrimidinone 5'-phosphate reductase: G6534_11580.
* 2,5-Diamino-6-(5-phospho-D-ribosylamino)pyrimidin-4(3H)-one => 2,5-Diamino-6-(5-phospho-D-ribitylamino)pyrimidin-4(3H)-one. 2,5-Diamino-6-(5-phospho-D-ribosylamino)pyrimidin-4(3H)-one + NADPH + H+ <=> 2,5-Diamino-6-(5-phospho-D-ribitylamino)pyrimidin-4(3H)-one + NADP+ (R09376, EC 1.1.1.302). Catalysed by 2,5-diamino-6-(ribosylamino)-4(3H)-pyrimidinone 5'-phosphate reductase: G6534_11580.
* FMN => Riboflavin. FMN + H2O <=> Riboflavin + Orthophosphate (R00548, EC 3.1.3.102). Catalysed by FMN hydrolase / 5-amino-6-(5-phospho-D-ribitylamino)uracil phosphatase: G6534_03015, G6534_03215.
* FMN => Reduced FMN. Reduced FMN + NADP+ <=> FMN + NADPH + H+ (R05706, EC 1.5.1.38). Catalysed by FMN reductase (NADPH): nfsA (G6534_03655).
* Dimethylallyl diphosphate => Dimethylallyl phosphate. Dimethylallyl diphosphate + H2O <=> Dimethylallyl phosphate + Orthophosphate (R12896, EC 3.6.1.-). Catalysed by ADP-ribose diphosphatase: G6534_03975.

The pathway described above: Riboflavin metabolism - Companilactobacillus pabuli
KEGG pathway cpab00740
Class: Metabolism > Metabolism of cofactors and vitamins

Modules complete in this genome
* Riboflavin biosynthesis, plants and bacteria, GTP => riboflavin/FMN/FAD (M00125)
